A KEGG organism pathway
Organism: Electrophorus electricus (electric eel) (Eukaryotes > Animals > Fishes > Gymnotiformes)
Derived from the reference map by orthology, which does not show that the pathway is active here.

Interactions and regulation (reference wiring, genes placed by orthology):
* ins activates igf1ra/igf1rb.
* igf1 activates igf1ra/igf1rb.
* Progesterone is linked to pgr, ar/113567862 [AR] and aurka (relation type not given).
* aurka activates cpeb3 group (cpeb3, cpeb4a, cpeb2, cpeb1a, cpeb1b, cpeb4b) by phosphorylation.
* plk1 activates cpeb3 group by phosphorylation.
* mos activates map2k1 by phosphorylation.
* mos inhibits pkmyt1 by phosphorylation.
* map2k1 activates mapk1/mapk3 by phosphorylation.
* mapk1/mapk3 activates rps6ka3a group (rps6ka3a, rps6ka1, rps6ka3b, rps6kal, rps6ka2) by phosphorylation.
* rps6ka3a group activates bub1 by phosphorylation.
* rps6ka3a group inhibits pkmyt1 by phosphorylation.
* pkmyt1 inhibits cdk1 by phosphorylation.
* bub1 activates mad2l1/mad1l1/mad2l2.
* bub1 acts indirectly on sgo1.
* mad2l1/mad1l1/mad2l2 inhibits anapc1 group (anapc1, anapc2, cdc27, anapc4, anapc5, cdc16, anapc7, cdc23, anapc10, anapc11, cdc26, anapc13, anapc15, anapc16) by phosphorylation.
* sgo1 binds the complex of ppp2r5ca group (ppp2r5ca, ppp2r5cb, ppp2r5ea, ppp2r5d, ppp2r5a, ppp2r5eb, ppp2r5b) + ppp2r1bb group (ppp2r1bb, ppp2r1ba, ppp2cab, ppp2caa, ppp2cb).
* The complex of ppp2r5ca group + ppp2r1bb group activates rec8b/113570073 [REC8L].
* cth1 inhibits fbxo5.
* fbxo5 inhibits cdc20.
* calm3b group (calm3b, calm1b, calm2a, calml4a, calm2b, calml6, calm3a, 113571128 [CALM]) activates ppp3cb group (ppp3cb, ppp3cca, ppp3ccb, ppp3ca, ppp3r1b, ppp3r1a, 113589813 [PPP3C]) and camk2g1 group (camk2g1, camk2g2, camk2d2, camk2a, camk2b1, camk2d1, camk2b2).
* ppp3cb group activates the complex of anapc1 group + cdc20 by dephosphorylation.
* The complex of anapc1 group + cdc20 inhibits pttg1 and ccnb1 by ubiquitination.
* pttg1 inhibits espl1.
* espl1 inhibits rec8b/113570073 [REC8L].
* camk2g1 group inhibits fbxo43 by phosphorylation.
* fbxo43 inhibits cdc20.
* The complex of rbx1/cul1a/skp1 + fbxw11a/fbxw11b inhibits fbxo5.
* The complex of rbx1/cul1a/skp1 + fbxw11a/fbxw11b inhibits fbxo43.
* The complex of ccne2/ccne1/113586489 [CCNE] + cdk2 inhibits anapc1 group by phosphorylation.
* ppp2r1bb group activates fbxo43 by dephosphorylation.
* plk1 inhibits fbxo43 by phosphorylation.
* The complex of rbx1/cul1a/skp1 + fbxw11a/fbxw11b inhibits fbxo43.
* The complex of anapc1 group + cdc20 inhibits ccnb2 by ubiquitination.
* The complex of cdk1 + ccnb2 activates slkb/slka/si:dkey-81j8.6 and cpeb3 group by phosphorylation.
* slkb/slka/si:dkey-81j8.6 activates plk1 by phosphorylation.
* The complex of anapc1 group + cdc20 inhibits ccnb2 and pttg1 by ubiquitination.
* The complex of ccnb1 + cdk1 inhibits fbxo43 by phosphorylation.

Genes:
* ins (113591428): insulin [K04526]
* igf1 (113584584): insulin-like growth factor I [K05459]
* igf1ra (113573593): insulin-like growth factor 1 receptor [K05087; EC 2.7.10.1]
* igf1rb (113586501): insulin-like growth factor 1 receptor [K05087; EC 2.7.10.1]
* pgr (113577436): progesterone receptor [K08556]
* ar (113591729): androgen receptor-like [K08557]
* 113567862: androgen receptor-like [K08557]
* adcy1a (113588648): adenylate cyclase type 1-like [K08041; EC 4.6.1.1]
* adcy1b (113582988): adenylate cyclase type 1-like [K08041; EC 4.6.1.1]
* adcy2a (113578463): adenylate cyclase type 2-like isoform X1 [K08042; EC 4.6.1.1]
* adcy2b (113590334): adenylate cyclase type 2-like isoform X1 [K08042; EC 4.6.1.1]
* adcy3a (113583134): adenylate cyclase type 3 isoform X1 [K08043; EC 4.6.1.1]
* 113591496: adenylate cyclase type 4-like [K08044; EC 4.6.1.1]
* adcy5 (113567484): adenylate cyclase type 5 isoform X1 [K08045; EC 4.6.1.1]
* 113591158: adenylate cyclase type 6-like [K08046; EC 4.6.1.1]
* adcy6a (113583096): adenylate cyclase type 6 [K08046; EC 4.6.1.1]
* adcy7 (113581231): adenylate cyclase type 2-like [K08047; EC 4.6.1.1]
* adcy8 (113584128): adenylate cyclase type 8 [K08048; EC 4.6.1.1]
* adcy9a (113580690): adenylate cyclase type 9-like [K08049; EC 4.6.1.1]
* adcy9b (113576829): adenylate cyclase type 9-like [K08049; EC 4.6.1.1]
* prkacbb (113591278): cAMP-dependent protein kinase catalytic subunit beta isoform X1 [K04345; EC 2.7.11.11]
* prkacba (113581910): cAMP-dependent protein kinase catalytic subunit beta isoform X1 [K04345; EC 2.7.11.11]
* prkacaa (113587857): cAMP-dependent protein kinase catalytic subunit alpha isoform X1 [K04345; EC 2.7.11.11]
* prkacab (113592026): cAMP-dependent protein kinase catalytic subunit alpha-like [K04345; EC 2.7.11.11]
* aurka (113584577): aurora kinase B-like [K11481; EC 2.7.11.1]
* cpeb3 (113579902): cytoplasmic polyadenylation element-binding protein 3 isoform X1 [K02602]
* cpeb4a (113581734): cytoplasmic polyadenylation element-binding protein 4 isoform X1 [K02602]
* cpeb2 (113589313): cytoplasmic polyadenylation element-binding protein 2-like isoform X1 [K02602]
* cpeb1a (113571583): cytoplasmic polyadenylation element-binding protein 1-like [K02602]
* cpeb1b (113574105): cytoplasmic polyadenylation element-binding protein 1 isoform X1 [K02602]
* cpeb4b (113587627): cytoplasmic polyadenylation element-binding protein 4-like isoform X1 [K02602]
* mos (113591753): proto-oncogene serine/threonine-protein kinase mos [K04367; EC 2.7.11.1]
* map2k1 (113588584): dual specificity mitogen-activated protein kinase kinase 1 [K04368; EC 2.7.12.2]
* mapk1 (113585589): mitogen-activated protein kinase 1 isoform X1 [K04371; EC 2.7.11.24]
* mapk3 (113592047): mitogen-activated protein kinase 1-like isoform X1 [K04371; EC 2.7.11.24]
* rps6ka3a (113570189): ribosomal protein S6 kinase alpha-3 isoform X1 [K04373; EC 2.7.11.1]
* rps6ka1 (113591136): ribosomal protein S6 kinase 2 alpha-like [K04373; EC 2.7.11.1]
* rps6ka3b (113573862): ribosomal protein S6 kinase alpha-3-like isoform X1 [K04373; EC 2.7.11.1]
* rps6kal (113574176): ribosomal protein S6 kinase alpha-6 isoform X1 [K04373; EC 2.7.11.1]
* rps6ka2 (113585479): ribosomal protein S6 kinase alpha-2 isoform X1 [K04373; EC 2.7.11.1]
* pkmyt1 (113576838): membrane-associated tyrosine- and threonine-specific cdc2-inhibitory kinase [K06633; EC 2.7.11.1]
* ywhabl (113575643): 14-3-3 protein beta/theta/zeta [K16197]
* ywhaqb (113579860): 14-3-3 protein beta/theta/zeta [K16197]
* ywhaz (113585421): 14-3-3 protein beta/theta/zeta [K16197]
* ywhaqa (113570531): 14-3-3 protein theta [K16197]
* ywhaba (113574213): 14-3-3 protein beta/theta/zeta [K16197]
* 113578772: 14-3-3 protein beta/theta/zeta [K16197]
* ywhae1 (113569723): 14-3-3 protein epsilon isoform X1 [K06630]
* ywhae2 (113582105): 14-3-3 protein epsilon [K06630]
* ywhag1 (113577545): 14-3-3 protein gamma/eta [K16198]
* ywhah (113575130): 14-3-3 protein gamma/eta [K16198]
* ywhag2 (113587655): 14-3-3 protein gamma/eta [K16198]
* spdya (113588069): speedy protein A [K08694]
* cdk1 (113589879): cyclin-dependent kinase 1 [K02087; EC 2.7.11.22, 2.7.11.23]
* cdk2 (113592247): cyclin-dependent kinase 2 [K02206; EC 2.7.11.22]
* mapk14b (113585541): mitogen-activated protein kinase 14A isoform X1 [K04441; EC 2.7.11.24]
* mapk12b (113575356): mitogen-activated protein kinase 12-like [K04441; EC 2.7.11.24]
* mapk11 (113575357): mitogen-activated protein kinase 11-like isoform X1 [K04441; EC 2.7.11.24]
* zgc:171775 (113576377): mitogen-activated protein kinase 14A-like [K04441; EC 2.7.11.24]
* mapk13 (113577382): mitogen-activated protein kinase 13-like isoform X1 [K04441; EC 2.7.11.24]
* mapk12a (113586186): mitogen-activated protein kinase 12-like [K04441; EC 2.7.11.24]
* mapk14a (113590096): mitogen-activated protein kinase 14A isoform X1 [K04441; EC 2.7.11.24]
* ppp1cc (113583629): serine/threonine-protein phosphatase PP1-gamma catalytic subunit [K06269; EC 3.1.3.16]
* ppp1cab (113576883): serine/threonine-protein phosphatase alpha-2 isoform-like [K06269; EC 3.1.3.16]
* 113582234: serine/threonine-protein phosphatase PP1-beta catalytic subunit [K06269; EC 3.1.3.16]
* ppp1caa (113590057): serine/threonine-protein phosphatase alpha-2 isoform-like [K06269; EC 3.1.3.16]
* ppp1cb (113589230): serine/threonine-protein phosphatase PP1-beta catalytic subunit-like [K06269; EC 3.1.3.16]
* 113572248: serine/threonine-protein phosphatase PP1-beta catalytic subunit-like [K06269; EC 3.1.3.16]
* si:dkey-81j8.6 (113582497): serine/threonine-protein kinase 10-like [K08836; EC 2.7.11.1]
* slkb (113574580): serine/threonine-protein kinase 10 isoform X1 [K08836; EC 2.7.11.1]
* slka (113582058): STE20-like serine/threonine-protein kinase isoform X1 [K08836; EC 2.7.11.1]
* plk1 (113580908): serine/threonine-protein kinase PLK1 [K06631; EC 2.7.11.21]
* ccnb2 (113575732): G2/mitotic-specific cyclin-B2 [K21770]
* cth1 (113581819): mRNA decay activator protein ZFP36L2-like [K13056]
* rbx1 (113583718): E3 ubiquitin-protein ligase RBX1 [K03868; EC 2.3.2.32]
* cul1a (113584345): cullin-1 [K03347]
* skp1 (113578037): S-phase kinase-associated protein 1 [K03094]
* fbxw11a (113575584): F-box/WD repeat-containing protein 11 isoform X1 [K03362]
* fbxw11b (113590515): F-box/WD repeat-containing protein 11-like [K03362]
* fbxo5 (113588625): F-box only protein 5 [K10292]
* anapc1 (113587992): anaphase-promoting complex subunit 1 isoform X1 [K03348]
* anapc2 (113588235): anaphase-promoting complex subunit 2 [K03349]
* cdc27 (113587839): cell division cycle protein 27 homolog [K03350]
* anapc4 (113585246): anaphase-promoting complex subunit 4 [K03351]
* anapc5 (113567673): anaphase-promoting complex subunit 5 [K03352]
* cdc16 (113591824): cell division cycle protein 16 homolog [K03353]
* anapc7 (113577362): anaphase-promoting complex subunit 7 [K03354]
* cdc23 (113590455): cell division cycle protein 23 homolog [K03355]
* anapc10 (113591025): anaphase-promoting complex subunit 10 [K03357]
* anapc11 (113578840): anaphase-promoting complex subunit 11 isoform X1 [K03358]
* cdc26 (113572476): anaphase-promoting complex subunit CDC26 [K03359]
* anapc13 (113573574): anaphase-promoting complex subunit 13 [K12456]
* anapc15 (113581589): anaphase-promoting complex subunit 15 isoform X1 [K25228]
* anapc16 (113572783): anaphase-promoting complex subunit 16 isoform X1 [K25229]
* cdc20 (113590474): cell division cycle protein 20 homolog [K03363]
* fbxo43 (113574675): F-box only protein 43 [K10318]
* pttg1 (113587190): securin-like [K06635]
* espl1 (113575991): separin [K02365; EC 3.4.22.49]
* rec8b (113575627): meiotic recombination protein REC8 homolog [K13054]
* 113570073: meiotic recombination protein REC8 homolog [K13054]
* smc1a (113586891): structural maintenance of chromosomes protein 1A [K06636]
* smc1b (113589241): structural maintenance of chromosomes protein 1B-like isoform X1 [K06636]
* smc3 (113580689): structural maintenance of chromosomes protein 3 [K06669]
* ccnb1 (113588240): G2/mitotic-specific cyclin-B1 isoform X1 [K05868]
* bub1 (113582960): mitotic checkpoint serine/threonine-protein kinase BUB1 isoform X1 [K02178; EC 2.7.11.1]
* mad2l1 (113579285): mitotic spindle assembly checkpoint protein MAD2A [K02537]
* mad2l2 (113575830): mitotic spindle assembly checkpoint protein MAD2B [K13728]
* mad1l1 (113574943): mitotic spindle assembly checkpoint protein MAD1 [K06679]
* 113586489: G1/S-specific cyclin-E2-like isoform X1 [K06626]
* ccne2 (113572719): G1/S-specific cyclin-E2 [K06626]
* ccne1 (113591781): G1/S-specific cyclin-E1 [K06626]
* sgo1 (113580094): shugoshin 1 isoform X1 [K11580]
* ppp2r5ca (113587267): serine/threonine-protein phosphatase 2A 56 kDa regulatory subunit gamma isoform isoform X1 [K11584]
* ppp2r5cb (113569689): serine/threonine-protein phosphatase 2A 56 kDa regulatory subunit gamma isoform-like isoform X1 [K11584]
* ppp2r5ea (113572986): serine/threonine-protein phosphatase 2A 56 kDa regulatory subunit epsilon isoform-like [K11584]
* ppp2r5d (113572732): serine/threonine-protein phosphatase 2A 56 kDa regulatory subunit delta isoform [K11584]
* ppp2r5a (113580786): serine/threonine-protein phosphatase 2A 56 kDa regulatory subunit alpha isoform [K11584]
* ppp2r5eb (113575526): serine/threonine-protein phosphatase 2A 56 kDa regulatory subunit epsilon isoform [K11584]
* ppp2r5b (113579837): serine/threonine-protein phosphatase 2A 56 kDa regulatory subunit beta isoform isoform X1 [K11584]
* ppp2r1bb (113579598): serine/threonine-protein phosphatase 2A 65 kDa regulatory subunit A beta isoform-like [K03456]
* ppp2r1ba (113591355): serine/threonine-protein phosphatase 2A 65 kDa regulatory subunit A beta isoform [K03456]
* ppp2cab (113578036): serine/threonine-protein phosphatase 2A catalytic subunit alpha isoform [K04382; EC 3.1.3.16]
* ppp2caa (113586037): serine/threonine-protein phosphatase 2A catalytic subunit alpha isoform-like isoform X1 [K04382; EC 3.1.3.16]
* ppp2cb (113569990): serine/threonine-protein phosphatase 2A catalytic subunit beta isoform [K04382; EC 3.1.3.16]
* itpr1a (113575990): LOW QUALITY PROTEIN: inositol 1,4,5-trisphosphate receptor type 1-like [K04958]
* itpr2 (113590571): inositol 1,4,5-trisphosphate receptor type 2-like [K04959]
* itpr3 (113581076): inositol 1,4,5-trisphosphate receptor type 3 [K04960]
* calm3b (113586011): calmodulin [K02183]
* calm1b (113571726): calmodulin [K02183]
* 113571128: calmodulin-like isoform X1 [K02183]
* calm2a (113572741): calmodulin [K02183]
* calml4a (113576685): calmodulin-like protein 4 [K02183]
* calm2b (113572806): calmodulin [K02183]
* calml6 (113571589): calmodulin-like protein 6 isoform X1 [K02183]
* calm3a (113578627): calmodulin [K02183]
* ppp3cb (113581750): serine/threonine-protein phosphatase 2B catalytic subunit alpha isoform-like isoform X1 [K04348; EC 3.1.3.16]
* ppp3cca (113589577): serine/threonine-protein phosphatase 2B catalytic subunit gamma isoform-like [K04348; EC 3.1.3.16]
* ppp3ccb (113572343): serine/threonine-protein phosphatase 2B catalytic subunit gamma isoform-like [K04348; EC 3.1.3.16]
* ppp3ca (113577345): serine/threonine-protein phosphatase 2B catalytic subunit alpha isoform isoform X1 [K04348; EC 3.1.3.16]
* 113589813: serine/threonine-protein phosphatase 2B catalytic subunit beta isoform-like [K04348; EC 3.1.3.16]
* ppp3r1b (113579658): serine/threonine-protein phosphatase 2B regulatory subunit [K06268]
* ppp3r1a (113585612): calcineurin subunit B type 1 [K06268]
* camk2g1 (113577666): calcium/calmodulin-dependent protein kinase type II subunit gamma-like [K04515; EC 2.7.11.17]
* camk2g2 (113571482): calcium/calmodulin-dependent protein kinase type II subunit gamma-like [K04515; EC 2.7.11.17]
* camk2d2 (113587336): calcium/calmodulin-dependent protein kinase type II delta 2 chain isoform X1 [K04515; EC 2.7.11.17]
* camk2a (113587439): calcium/calmodulin-dependent protein kinase type II subunit alpha isoform X1 [K04515; EC 2.7.11.17]
* camk2b1 (113572944): LOW QUALITY PROTEIN: calcium/calmodulin-dependent protein kinase type II subunit beta-like [K04515; EC 2.7.11.17]
* camk2d1 (113579297): calcium/calmodulin-dependent protein kinase type II delta 1 chain isoform X1 [K04515; EC 2.7.11.17]
* camk2b2 (113583472): calcium/calmodulin-dependent protein kinase type II subunit beta isoform X1 [K04515; EC 2.7.11.17]

Compounds on the reference map, across all species:
Calcium cation; Progesterone; 3',5'-Cyclic AMP; D-myo-Inositol 1,4,5-trisphosphate

Name of this pathway: Oocyte meiosis - Electrophorus electricus (electric eel)
KEGG pathway eee04114
Class: Cellular Processes > Cell growth and death

During meiosis, a single round of DNA replication is followed by two rounds of chromosome segregation, called meiosis I and meiosis II. At meiosis I, homologous chromosomes recombine and then segregate to opposite poles, while the sister chromatids segregate from each other at meoisis II. In vertebrates, immature oocytes are arrested at the PI (prophase of meiosis I). The resumption of meiosis is stimulated by progesterone, which carries the oocyte through two consecutive M-phases (MI and MII) to a second arrest at MII. The key activity driving meiotic progression is the MPF (maturation-promoting factor), a heterodimer of CDC2 (cell division cycle 2 kinase) and cyclin B. In PI-arrested oocytes, MPF is initially inactive and is activated by the dual-specificity CDC25C phosphatase as the result of new synthesis of Mos induced by progesterone. MPF activation mediates the transition from the PI arrest to MI. The subsequent decrease in MPF levels, required to exit from MI into interkinesis, is induced by a negative feedback loop, where CDC2 brings about the activation of the APC (anaphase-promoting complex), which mediates destruction of cyclin B. Re-activation of MPF for MII requires re-accumulation of high levels of cyclin B as well as the inactivation of the APC by newly synthesized Emi2 and other components of the CSF (cytostatic factor), such as cyclin E or high levels of Mos. CSF antagonizes the ubiquitin ligase activity of the APC, preventing cyclin B destruction and meiotic exit until fertilization occurs. Fertilization triggers a transient increase in cytosolic free Ca2+, which leads to CSF inactivation and cyclin B destruction through the APC. Then eggs are released from MII into the first embryonic cell cycle.

Related pathways:
* MAPK signaling pathway; Ubiquitin mediated proteolysis; Progesterone-mediated oocyte maturation
